Pyrimidine degradation in Ewingella americana B6-1

Genome GCF_014233485.1 (Gammaproteobacteria); 7 of 7 orthologous groups present.

- SsuD, Pyrimidine monooxygenase RutA (COG2141; EC 1.14.99.46): GXP68_RS07155 (WP_185689711.1, 346 aa), GXP68_RS07345 (WP_185689738.1, 366 aa), GXP68_RS10750 (WP_154147744.1, 365 aa), GXP68_RS12810 (WP_185688040.1, 340 aa), GXP68_RS13120 (WP_185688079.1, 469 aa), GXP68_RS13575 (WP_100936592.1, 384 aa), GXP68_RS15925 (WP_236942668.1, 347 aa), GXP68_RS15980 (WP_100937868.1, 469 aa), GXP68_RS15990 (WP_185688410.1, 390 aa), GXP68_RS19155 (WP_185688740.1, 341 aa), GXP68_RS21330 (WP_185690404.1, 332 aa), GXP68_RS21360 (WP_185690410.1, 450 aa), GXP68_RS21925 (WP_185690491.1, 432 aa), GXP68_RS22070 (WP_034796239.1, 362 aa)
- PncA, Ureidoacrylate amidohydrolase (COG1335; EC 3.5.1.110): GXP68_RS00240 (WP_185688972.1, 184 aa), GXP68_RS00890 (WP_034793899.1, 208 aa), GXP68_RS01285 (WP_185689097.1, 260 aa), GXP68_RS02450 (WP_185689210.1, 217 aa), GXP68_RS07340 (WP_185689737.1, 254 aa), GXP68_RS09600 (WP_185689960.1, 191 aa), GXP68_RS09865 (WP_185689984.1, 208 aa), GXP68_RS12045 (WP_185687937.1, 203 aa), GXP68_RS12070 (WP_185687942.1, 228 aa), GXP68_RS16040 (WP_185688418.1, 229 aa)
- RidA, Enamine deaminase RidA (COG0251; EC 3.5.99.10): GXP68_RS07335 (WP_185689736.1, 128 aa), GXP68_RS08160 (WP_034791216.1, 130 aa), GXP68_RS08945 (WP_034790970.1, 133 aa), GXP68_RS09705 (WP_185689970.1, 114 aa), GXP68_RS12105 (WP_185687946.1, 132 aa), GXP68_RS16030 (WP_100937875.1, 160 aa), GXP68_RS18310 (WP_034786820.1, 128 aa), GXP68_RS22225 (WP_034795517.1, 135 aa), GXP68_RS22335 (WP_185690304.1, 140 aa)
- NfnB, Malonic semialdehyde reductase (COG0778; EC 1.1.1.298): GXP68_RS07325 (WP_185689735.1, 196 aa), GXP68_RS09880 (WP_154147641.1, 183 aa), GXP68_RS11350 (WP_185687844.1, 240 aa), GXP68_RS21640 (WP_185690450.1, 197 aa)
- YdfG, 3-hydroxy acid dehydrogenase (COG4221; 1.1.1.298;EC 1.1.1.381): GXP68_RS10400 (WP_034790494.1, 249 aa), GXP68_RS12290 (WP_185687970.1, 248 aa), GXP68_RS16060 (WP_185688421.1, 244 aa)
- RutF, NADH-flavin reductase (COG1853; EC 1.5.1.42): GXP68_RS07320 (WP_185689734.1, 177 aa), GXP68_RS22180 (WP_185690284.1, 192 aa)
- UraA, Xanthine/uracil permease (COG2233): GXP68_RS05575 (WP_185689524.1, 430 aa), GXP68_RS07315 (WP_154146920.1, 442 aa), GXP68_RS20975 (WP_185688917.1, 463 aa)
